Amino sugar and nucleotide sugar metabolism - Pieris napi (green-veined white)
KEGG pathway pnap00520
Organism: Pieris napi (green-veined white) (Eukaryotes > Animals > Insects > Lepidoptera)
The steps and any description are KEGG's general ones. This genome's genes are matched to them by orthology.
Class: Metabolism > Glycan biosynthesis and metabolism

UDP-GlcNAc biosynthesis, eukaryotes, Fru-6P => UDP-GlcNAc (module M00892, complete in this genome)
(1) D-Fructose 6-phosphate => D-Glucosamine 6-phosphate. L-Glutamine + D-Fructose 6-phosphate <=> L-Glutamate + D-Glucosamine 6-phosphate (R00768, EC 2.6.1.16). Catalysed by glutamine---fructose-6-phosphate transaminase (isomerizing): 125061692.
(2) D-Glucosamine 6-phosphate => N-Acetyl-D-glucosamine 6-phosphate. Acetyl-CoA + D-Glucosamine 6-phosphate <=> CoA + N-Acetyl-D-glucosamine 6-phosphate (R02058, EC 2.3.1.4). Catalysed by glucosamine-phosphate N-acetyltransferase: Gnpnat (125050964).
(3) N-Acetyl-D-glucosamine 6-phosphate <=> N-Acetyl-alpha-D-glucosamine 1-phosphate (R08193, EC 5.4.2.3). Catalysed by phosphoacetylglucosamine mutase: nst (125063382).
(4) N-Acetyl-alpha-D-glucosamine 1-phosphate => UDP-N-acetyl-alpha-D-glucosamine. UTP + N-Acetyl-alpha-D-glucosamine 1-phosphate <=> Diphosphate + UDP-N-acetyl-alpha-D-glucosamine (R00416, EC 2.7.7.23). Catalysed by UDP-N-acetylglucosamine/UDP-N-acetylgalactosamine diphosphorylase: mmy (125061238).

UDP-Glc biosynthesis, Glc => UDP-Glc (module M00549, complete in this genome)
(1) alpha-D-Glucose => alpha-D-Glucose 6-phosphate. ATP + alpha-D-Glucose <=> ADP + alpha-D-Glucose 6-phosphate (R01786, EC 2.7.1.1). Catalysed by hexokinase: Hex-A (125063007).
(2) alpha-D-Glucose 6-phosphate <=> D-Glucose 1-phosphate. D-Glucose 1-phosphate <=> alpha-D-Glucose 6-phosphate (R00959, EC 5.4.2.2). Catalysed by phosphoglucomutase: Pgm1 (125060796); phosphoglucomutase / phosphopentomutase: Pgm2a (125051139).
(3) D-Glucose 1-phosphate <=> UDP-glucose. UTP + D-Glucose 1-phosphate <=> Diphosphate + UDP-glucose (R00289, EC 2.7.7.9). Catalysed by UTP--glucose-1-phosphate uridylyltransferase: UGP (125053774).

GDP-Man biosynthesis, Man => GDP-Man (module M01015, complete in this genome)
(1) D-Mannose => D-Mannose 6-phosphate. ATP + D-Mannose <=> ADP + D-Mannose 6-phosphate (R01326, EC 2.7.1.1). Catalysed by hexokinase: Hex-A.
(2) D-Mannose 6-phosphate <=> D-Mannose 1-phosphate (R01818, EC 5.4.2.8). Catalysed by phosphomannomutase: Pmm2 (125057832).
(3) D-Mannose 1-phosphate <=> GDP-mannose. GTP + D-Mannose 1-phosphate <=> Diphosphate + GDP-mannose (R00885, EC 2.7.7.13). Catalysed by mannose-1-phosphate guanylyltransferase: Gmppb (125053488), Gmppa (125059963).

UDP-Gal biosynthesis, Gal => UDP-Gal (module M00554, complete in this genome)
(1) alpha-D-Galactose => alpha-D-Galactose 1-phosphate. ATP + alpha-D-Galactose <=> ADP + alpha-D-Galactose 1-phosphate (R01092, EC 2.7.1.6). Catalysed by galactokinase: 125057753.
(2) alpha-D-Galactose 1-phosphate <=> UDP-alpha-D-galactose. UDP-glucose + alpha-D-Galactose 1-phosphate <=> D-Glucose 1-phosphate + UDP-alpha-D-galactose (R00955, EC 2.7.7.12). Catalysed by UDPglucose--hexose-1-phosphate uridylyltransferase: Galt (125052313).

UDP-Xyl/L-Ara biosynthesis, UDP-Glc => UDP-Xyl => UDP-L-Ala (module M00997, partly present)
(1) UDP-glucose => UDP-glucuronate. UDP-glucose + H2O + 2 NAD+ <=> UDP-glucuronate + 2 NADH + 2 H+ (R00286, EC 1.1.1.22). Catalysed by UDPglucose 6-dehydrogenase: sgl (125058634).
(2) UDP-glucuronate => UDP-D-xylose. UDP-glucuronate <=> UDP-D-xylose + CO2 (R01384, EC 4.1.1.35). Catalysed by UDP-glucuronate decarboxylase: Uxs (125061802).
(3) UDP-D-xylose <=> UDP-L-arabinose. Reaction R01473. No gene is listed for this step.

Further reactions
  N-Acetyl-alpha-D-galactosamine 1-phosphate <=> UDP-N-acetyl-D-galactosamine. UTP + N-Acetyl-alpha-D-galactosamine 1-phosphate <=> Diphosphate + UDP-N-acetyl-D-galactosamine (R10183, EC 2.7.7.83). Catalysed by UDP-N-acetylglucosamine/UDP-N-acetylgalactosamine diphosphorylase: mmy.
  N-Acetyl-D-glucosamine => N-Acetyl-D-glucosamine 6-phosphate. ATP + N-Acetyl-D-glucosamine <=> ADP + N-Acetyl-D-glucosamine 6-phosphate (R01201, EC 2.7.1.59). Catalysed by N-acetylglucosamine kinase: 125054905.
  D-Fructose 6-phosphate <=> D-Mannose 6-phosphate. D-Mannose 6-phosphate <=> D-Fructose 6-phosphate (R00772, EC 5.3.1.8). Catalysed by mannose-6-phosphate isomerase: Mpi (125049663).
  UDP-glucose <=> UDP-alpha-D-galactose (R00291, EC 5.1.3.2). Catalysed by UDP-glucose 4-epimerase: 125055648, Gale (125059654).
  D-Glucosamine 6-phosphate => D-Fructose 6-phosphate. D-Glucosamine 6-phosphate + H2O <=> D-Fructose 6-phosphate + Ammonia (R00765, EC 3.5.99.6). Catalysed by glucosamine-6-phosphate deaminase: Oscillin (125056485).
  UDP-N-acetyl-alpha-D-glucosamine => Chitin. UDP-N-acetyl-alpha-D-glucosamine + Chitin <=> UDP + Chitin (R02335, EC 2.4.1.16). Catalysed by chitin synthase: 125056722, kkv (125056963).
  Chitin => N-Acetyl-D-glucosamine. Chitin + H2O <=> N-Acetyl-D-glucosamine + Chitin (R01206, EC 3.2.1.14). Catalysed by chitinase: Cht11 (125052770), 125053232, Cht5 (125053950), Cht2 (125055158), Cht7 (125057639).
  N-Acetyl-D-glucosamine 6-phosphate => D-Glucosamine 6-phosphate. N-Acetyl-D-glucosamine 6-phosphate + H2O <=> D-Glucosamine 6-phosphate + Acetate (R02059, EC 3.5.1.25). Catalysed by N-acetylglucosamine-6-phosphate deacetylase: 125061561.
  D-Glucosamine => D-Glucosamine 6-phosphate. ATP + D-Glucosamine <=> ADP + D-Glucosamine 6-phosphate (R01961, EC 2.7.1.1). Catalysed by hexokinase: Hex-A.
  Chitin => Chitobiose. Chitin + H2O <=> Chitobiose + Chitin (R02334, EC 3.2.1.14). Catalysed by chitinase: Cht11, 125053232, Cht5, Cht2, Cht7.
  Chitobiose => N-Acetyl-D-glucosamine. Chitobiose + H2O <=> 2 N-Acetyl-D-glucosamine (R00022, EC 3.2.1.52). Catalysed by hexosaminidase: 125052036, 125052043, Hexo1 (125052300), 125055157, Hexo2 (125056616).
  alpha-D-Glucose 6-phosphate <=> beta-D-Fructose 6-phosphate (R02740, EC 5.3.1.9). Catalysed by glucose-6-phosphate isomerase: Pgi (125050185).
  alpha-D-Glucose 6-phosphate <=> D-Fructose 6-phosphate (R13199, EC 5.3.1.9). Catalysed by glucose-6-phosphate isomerase: Pgi.
  GDP-L-fucose <=> GDP-4-dehydro-6-deoxy-D-mannose. GDP-L-fucose + NADP+ <=> GDP-4-dehydro-6-deoxy-D-mannose + NADPH + H+ (R05692, EC 1.1.1.271). Catalysed by GDP-L-fucose synthase: Gmer (125058008).
  D-Fructose => D-Fructose 6-phosphate. ATP + D-Fructose <=> ADP + D-Fructose 6-phosphate (R00760, EC 2.7.1.1). Catalysed by hexokinase: Hex-A.
  N-Acetyl-D-galactosamine => N-Acetyl-alpha-D-galactosamine 1-phosphate. N-Acetyl-D-galactosamine + ATP <=> N-Acetyl-alpha-D-galactosamine 1-phosphate + ADP (R08967, EC 2.7.1.157). Catalysed by N-acetylgalactosamine kinase: Galk (125059614).

Other genes on the map
  NANS (125054681): sialic acid synthase [K05304; EC 2.5.1.56, 2.5.1.57, 2.5.1.132]
  125054173: N-acetylneuraminate lyase-like [K01639; EC 4.1.3.3]
  125054501: N-acetylneuraminate lyase-like isoform X1 [K01639; EC 4.1.3.3]
  125057893: NADH-cytochrome b5 reductase 2 isoform X1 [K00326; EC 1.6.2.2]
  Gmd (125051651): GDP-mannose 4,6 dehydratase [K01711; EC 4.2.1.47]

Modules complete in this genome
  UDP-Glc biosynthesis, Glc => UDP-Glc (M00549)
  UDP-Gal biosynthesis, Gal => UDP-Gal (M00554)
  UDP-GlcNAc biosynthesis, eukaryotes, Fru-6P => UDP-GlcNAc (M00892)
  UDP-GlcNAc biosynthesis, GlcNAc => UDP-GlcNAc (M01003)
  GDP-Man biosynthesis, Man => GDP-Man (M01015)
  GDP-Man biosynthesis, Fru-6P => GDP-Man (M01000)
